Pathway: Cysteine and methionine metabolism - Kineococcus radiotolerans
KEGG pathway kra00270
Organism: Kineococcus radiotolerans (Prokaryotes > Bacteria > Actinomycetota > Kineococcus)
The steps and any description are KEGG's general ones. This genome's genes are matched to them by orthology.
Class: Metabolism > Amino acid metabolism

[Cysteine biosynthesis, serine => cysteine (module M00021, complete in this genome)]
1) L-Serine <=> O-Acetyl-L-serine. L-Serine + Acetyl-CoA <=> O-Acetyl-L-serine + CoA (R00586, EC 2.3.1.30). Catalysed by serine O-acetyltransferase: Krad_0561.
2) O-Acetyl-L-serine + Hydrogen sulfide => L-Cysteine. O-Acetyl-L-serine + Hydrogen sulfide <=> L-Cysteine + Acetate (R00897, EC 2.5.1.47). Catalysed by cysteine synthase: Krad_3301.

[Methionine biosynthesis, aspartate => homoserine => methionine (module M00017, partly present)]
1) L-Aspartate => 4-Phospho-L-aspartate. ATP + L-Aspartate <=> ADP + 4-Phospho-L-aspartate (R00480, EC 2.7.2.4). Catalysed by aspartate kinase: Krad_0463.
2) 4-Phospho-L-aspartate => L-Aspartate 4-semialdehyde. L-Aspartate 4-semialdehyde + Orthophosphate + NADP+ <=> 4-Phospho-L-aspartate + NADPH + H+ (R02291, EC 1.2.1.11). Catalysed by aspartate-semialdehyde dehydrogenase: Krad_0462.
3) L-Aspartate 4-semialdehyde <=> L-Homoserine. L-Homoserine + NAD+ <=> L-Aspartate 4-semialdehyde + NADH + H+ (R01773, EC 1.1.1.3). Catalysed by homoserine dehydrogenase: Krad_1252. Alternatively: L-Homoserine + NADP+ <=> L-Aspartate 4-semialdehyde + NADPH + H+ (R01775, EC 1.1.1.3). Catalysed by homoserine dehydrogenase: Krad_1252.
4) L-Homoserine <=> O-Succinyl-L-homoserine. Succinyl-CoA + L-Homoserine <=> CoA + O-Succinyl-L-homoserine (R01777, EC 2.3.1.46). Catalysed by homoserine O-acetyltransferase/O-succinyltransferase: Krad_0514.
5) O-Succinyl-L-homoserine => L-Cystathionine. O-Succinyl-L-homoserine + L-Cysteine <=> L-Cystathionine + Succinate (R03260, EC 2.5.1.48). Catalysed by cystathionine gamma-synthase: Krad_1092, Krad_1362.
6) From the product of step 3: L-Homoserine => O-Phospho-L-homoserine. ATP + L-Homoserine <=> ADP + O-Phospho-L-homoserine (R01771, EC 2.7.1.39). Catalysed by homoserine kinase: Krad_1254.
7) O-Phospho-L-homoserine => L-Cystathionine. Reaction R13363. No gene is listed for this step.
8) L-Cystathionine => L-Homocysteine. Reaction R01286. No gene is listed for this step.
9) L-Homocysteine => L-Methionine. 5-Methyltetrahydropteroyltri-L-glutamate + L-Homocysteine <=> Tetrahydropteroyltri-L-glutamate + L-Methionine (R04405, EC 2.1.1.14). Catalysed by 5-methyltetrahydropteroyltriglutamate--homocysteine methyltransferase: Krad_0937, Krad_3475.

[Methionine degradation (module M00035, partly present)]
1) L-Methionine => S-Adenosyl-L-methionine. Orthophosphate + Diphosphate + S-Adenosyl-L-methionine <=> ATP + L-Methionine + H2O (R00177, EC 2.5.1.6). Catalysed by S-adenosylmethionine synthetase: Krad_2989.
2) S-Adenosyl-L-methionine => S-Adenosyl-L-homocysteine. Reaction R04858. No gene is listed for this step.
3) S-Adenosyl-L-homocysteine => L-Homocysteine. S-Adenosyl-L-homocysteine + H2O <=> Adenosine + L-Homocysteine (R00192, EC 3.13.2.1). Catalysed by adenosylhomocysteinase: Krad_3838.
4) L-Serine + L-Homocysteine => L-Cystathionine. L-Serine + L-Homocysteine <=> L-Cystathionine + H2O (R01290, EC 4.2.1.22). Catalysed by cystathionine beta-synthase: Krad_1082.

[Further reactions]
5'-Methylthioadenosine => S-Methyl-5-thio-D-ribose 1-phosphate. 5'-Methylthioadenosine + Orthophosphate <=> Adenine + S-Methyl-5-thio-D-ribose 1-phosphate (R01402, EC 2.4.2.28). Catalysed by purine-nucleoside/S-methyl-5'-thioadenosine phosphorylase / adenosine deaminase: Krad_3195.
Methanethiol => L-Methionine. O-Acetyl-L-homoserine + Methanethiol <=> L-Methionine + Acetate (R00651, EC 2.5.1.49). Catalysed by O-acetylhomoserine (thiol)-lyase: Krad_0513, Krad_1344, Krad_3362.
L-Homoserine => O-Acetyl-L-homoserine. Acetyl-CoA + L-Homoserine <=> CoA + O-Acetyl-L-homoserine (R01776, EC 2.3.1.31). Catalysed by homoserine O-acetyltransferase/O-succinyltransferase: Krad_0514.
O-Acetyl-L-homoserine => L-Homocysteine. O-Acetyl-L-homoserine + Hydrogen sulfide <=> L-Homocysteine + Acetate (R01287, EC 2.5.1.49). Catalysed by O-acetylhomoserine (thiol)-lyase: Krad_0513, Krad_1344, Krad_3362.
O-Acetyl-L-homoserine => L-Homocysteine. O-Acetyl-L-homoserine + Thiosulfate + Thioredoxin + H+ <=> L-Homocysteine + Sulfite + Thioredoxin disulfide + Acetate (R02026). Catalysed by cystathionine gamma-synthase: Krad_1092, Krad_1362; O-acetylhomoserine (thiol)-lyase: Krad_0513, Krad_1344, Krad_3362.
O-Acetyl-L-homoserine => L-Cystathionine. O-Acetyl-L-homoserine + L-Cysteine <=> L-Cystathionine + Acetate (R03217, EC 2.5.1.48). Catalysed by cystathionine gamma-synthase: Krad_1092, Krad_1362.
O-Succinyl-L-homoserine => 2-Oxobutanoate. O-Succinyl-L-homoserine + H2O <=> 2-Oxobutanoate + Succinate + Ammonia (R00999, EC 2.5.1.48). Catalysed by cystathionine gamma-synthase: Krad_1092, Krad_1362.
2-Oxobutanoate <=> (S)-2-Aminobutanoate. (S)-2-Aminobutanoate + 2-Oxoglutarate <=> 2-Oxobutanoate + L-Glutamate (R10991, EC 2.6.1.42). Catalysed by branched-chain amino acid aminotransferase: Krad_1353.
O-Succinyl-L-homoserine => L-Homocysteine. O-Succinyl-L-homoserine + Hydrogen sulfide <=> L-Homocysteine + Succinate (R01288, EC 2.5.1.48, 2.5.1.-). Catalysed by cystathionine gamma-synthase: Krad_1092, Krad_1362; O-succinylhomoserine sulfhydrylase: Krad_3476.
L-Cysteine <=> Pyruvate. L-Cysteine + H2O <=> Hydrogen sulfide + Pyruvate + Ammonia (R00782, EC 4.4.1.28). Catalysed by L-cysteine desulfidase: Krad_3301.
3-Sulfino-L-alanine => 3-Sulfinylpyruvate. 3-Sulfino-L-alanine + 2-Oxoglutarate <=> 3-Sulfinylpyruvate + L-Glutamate (R02619, EC 2.6.1.1). Catalysed by aspartate aminotransferase: Krad_0673.
Mercaptopyruvate => Pyruvate. Mercaptopyruvate + Thioredoxin <=> Hydrogen sulfide + Pyruvate + Thioredoxin disulfide (R03105, EC 2.8.1.2). Catalysed by thiosulfate/3-mercaptopyruvate sulfurtransferase: Krad_1860, Krad_3079.
L-Cysteine <=> Mercaptopyruvate. L-Cysteine + 2-Oxoglutarate <=> Mercaptopyruvate + Glutamate (R00896, EC 2.6.1.1). Catalysed by aspartate aminotransferase: Krad_0673.
L-Cysteate <=> 3-Sulfopyruvate. L-Cysteate + 2-Oxoglutarate <=> 3-Sulfopyruvate + L-Glutamate (R02433, EC 2.6.1.1). Catalysed by aspartate aminotransferase: Krad_0673.
L-Cysteate => HSO3- + Pyruvate. L-Cysteate + H2O <=> Pyruvate + HSO3- + Ammonia (R07634, EC 4.4.1.25). Catalysed by L-cysteate sulfo-lyase: Krad_0767.
L-Serine => Dehydroalanine. L-Serine <=> Dehydroalanine + H2O (R00590, EC 4.3.1.17). Catalysed by L-serine dehydratase: Krad_4045.
O-Phospho-L-serine <=> 3-Phosphonooxypyruvate. O-Phospho-L-serine + 2-Oxoglutarate <=> 3-Phosphonooxypyruvate + L-Glutamate (R04173, EC 2.6.1.52). Catalysed by phosphoserine aminotransferase: Krad_3591.
3-Phosphonooxypyruvate <=> 3-Phospho-D-glycerate. 3-Phospho-D-glycerate + NAD+ <=> 3-Phosphonooxypyruvate + NADH + H+ (R01513, EC 1.1.1.95). Catalysed by D-3-phosphoglycerate dehydrogenase / 2-oxoglutarate reductase: Krad_1513.
O-Phospho-L-serine => L-Cysteine. O-Phospho-L-serine + Hydrogen sulfide <=> L-Cysteine + Orthophosphate (R07274, EC 2.5.1.47). Catalysed by cysteine synthase: Krad_3301.
D-Cysteate + H2O <=> Pyruvate + HSO3- + Ammonia (R13759). Catalysed by L-cysteate sulfo-lyase: Krad_0767.

[Modules complete in this genome]
Cysteine biosynthesis, serine => cysteine (M00021)
